MapMan bin: Polyamine metabolism > polyamine degradation > FAD-dependent polyamine oxidase activities > cytosolic polyamine oxidase (PAO1)
Species: Setaria italica
Database: MapMan bin assignment (PLAZA 5.0)
Identifier: 8.5.2.1
Parent bin: Polyamine metabolism > polyamine degradation > FAD-dependent polyamine oxidase activities

Genes assigned to this bin (3):
- Seita.9G507500
- Seita.9G507600
- Seita.3G356600
